# Vesicle trafficking > post-Golgi trafficking > vesicle tethering > RAB-GTPase activation > RAB-GTPase-activating protein (RAB-GAP)

Organism: Panicum hallii
Source: MapMan bin assignment (PLAZA 5.0)

Genes assigned to this bin (21):
- Pahal.6G142800
- Pahal.6G269000
- Pahal.9G507200
- Pahal.6G293900
- Pahal.5G101000
- Pahal.5G435900
- Pahal.4G055500
- Pahal.6G192700
- Pahal.9G000200
- Pahal.8G153200
- Pahal.3G246700
- Pahal.1G440100
- Pahal.1G448100
- Pahal.8G115100
- Pahal.9G187700
- Pahal.5G050500
- Pahal.1G367600
- Pahal.7G116800
- Pahal.2G226600
- Pahal.2G393000
- Pahal.2G340600

Identifier: 22.3.4.2.1
Parent bin: Vesicle trafficking > post-Golgi trafficking > vesicle tethering > RAB-GTPase activation
